# Glycosphingolipid biosynthesis - globo and isoglobo series - Trematomus bernacchii (emerald rockcod)
KEGG pathway tben00603
Organism: Trematomus bernacchii (emerald rockcod) (Eukaryotes > Animals > Fishes > other Teleostei)
Genes are placed on KEGG's reference pathway by orthology. The organism may not use every step.
Class: Metabolism > Glycan biosynthesis and metabolism

Reactions
  Lactosylceramide => iGb3-Cer. UDP-D-galactose + Lactosylceramide <=> UDP + iGb3-Cer (R11320, EC 2.4.1.87). Catalysed by alpha-1,3-galactosyltransferase 2: 117489403, 117489404.
  iGb4-Cer => (Gal)2 (GalNAc)2 (Glc)1 (Cer)1. UDP-N-acetyl-D-galactosamine + iGb4-Cer <=> UDP + G02977 (R11322, EC 2.4.1.88). Catalysed by globoside alpha-N-acetylgalactosaminyltransferase: 117469143, 117475447.
  Globotriaosylceramide => Lactosylceramide. H2O + Globotriaosylceramide <=> D-Galactose + Lactosylceramide (R05961, EC 3.2.1.22). Catalysed by alpha-galactosidase: gla (117488530).
  Globoside => Globotriaosylceramide. H2O + Globoside <=> N-Acetyl-D-galactosamine + Globotriaosylceramide (R05963, EC 3.2.1.52). Catalysed by hexosaminidase: hexb (117476588), hexa (117491637).
  (Gal)4 (GalNAc)1 (Glc)1 (GlcNAc)1 (Cer)1 => (Gal)4 (GalNAc)1 (Glc)1 (GlcNAc)1 (LFuc)1 (Cer)1. GDP-L-fucose + G00103 <=> GDP + G00104 (R05904, EC 2.4.1.152). Catalysed by 4-galactosyl-N-acetylglucosaminide 3-alpha-L-fucosyltransferase: fut9a (117476168), 117477503.
  Galactosylgloboside => Monosialylgalactosylgloboside. CMP-N-acetylneuraminate + Galactosylgloboside <=> CMP + Monosialylgalactosylgloboside (R05967, EC 2.4.3.2). Catalysed by beta-galactoside alpha-2,3-sialyltransferase (sialyltransferase 4A): 117482807; beta-galactoside alpha-2,3-sialyltransferase (sialyltransferase 4B): st3gal2 (117491535).
  Monosialylgalactosylgloboside => V3(NeuAc)2-Gb5Cer. Monosialylgalactosylgloboside + CMP-N-acetylneuraminate <=> V3(NeuAc)2-Gb5Cer + CMP (R13175, EC 2.4.3.8). Catalysed by alpha-N-acetylneuraminate alpha-2,8-sialyltransferase (sialyltransferase 8A): st8sia1 (117485063).
  Globoside => Forssman antigen. UDP-N-acetyl-D-galactosamine + Globoside <=> UDP + Forssman antigen (R05965, EC 2.4.1.88). Catalysed by globoside alpha-N-acetylgalactosaminyltransferase: 117469143, 117475447.
  Forssman antigen => Globoside. H2O + Forssman antigen <=> N-Acetyl-D-galactosamine + Globoside (R05966, EC 3.2.1.49). Catalysed by alpha-N-acetylgalactosaminidase: 117470771, 117492290.
